Organism: Homo sapiens
Category: Signaling

Description:
Akt (v-Akt Murine Thymoma Viral Oncogene) is a serine kinase that is involved in mediating various biological responses, such as inhibition of apoptosis and stimulation of cell proliferation. Activation of Akt can begin with several events, mainly the binding of a ligand to a receptor in the cell membrane. Most common ligands activating Akt include growth factors, cytokines, mitogens and hormones. The actions of Akt in the cell are numerous and diverse, but all result in anti-apoptosis, or pro-cell proliferation effects. These physiological roles of Akt include involvement in metabolism, protein synthesis, apoptosis pathways, transcription factor regulation and the cell cycle. The downstream targets of Akt include BAD (BCL2 Antagonist of Cell Death), Caspase-9, FKHRL (Forkhead Transcriptional Factor), IKK (I-KappaB Kinase), and mTOR (Mammalian Target of Rapamycin). Akt inhibits apoptosis by phosphorylating the BAD component of the BAD/BclXL (Bcl2 Related Protein Long Isoform) complex. Phosphorylated BAD binds to 14-3-3, causing dissociation of the BAD/BclXL complex and allowing cell survival. Akt activates IKK, which ultimately leads to NF-KappaB activation and cell survival. Other direct targets of Akt are members of the FKHRL. In the presence of survival factors, Akt1 phosphorylates FKHRL1, leading to the association of FKHRL1 with 14-3-3 proteins and its retention in the cytoplasm. Survival factor withdrawal leads to FKHRL1 dephosphorylation, nuclear translocation and target gene activation. Within the nucleus, FKHRL1 most likely triggers apoptosis by inducing the expression of genes that are critical for cell death, such as the Fas ligand (TNF superfamily, member 6) gene. Another notable substrate of Akt is the protease Caspase-9. Phosphorylation of Caspase-9 decreases apoptosis by directly inhibiting the protease activity. Akt may also be involved in activation of the nutrient-dependent Thr/Ser kinase, mTOR.

Proteins:
Somatotropin (GH1, P01241); Growth hormone receptor (GHR, P10912); Phosphatidylinositol-4,5-bisphosphate 3-kinase catalytic subunit alpha isoform (PIK3CA, P42336); Phosphatidylinositol-4,5-bisphosphate 3-kinase catalytic subunit gamma isoform (PIK3CG, P48736); Phosphatidylinositol 3-kinase regulatory subunit alpha (PIK3R1, P27986); 3-phosphoinositide-dependent protein kinase 1 (PDPK1, O15530); RAC-alpha serine/threonine-protein kinase (AKT1, P31749); Serine/threonine-protein phosphatase 2A catalytic subunit alpha isoform (PPP2CA, P67775); Inhibitor of nuclear factor kappa-B kinase subunit alpha (CHUK, O15111); Inhibitor of nuclear factor kappa-B kinase subunit beta (IKBKB, O14920); NF-kappa-B essential modulator (IKBKG, Q9Y6K9); NF-kappa-B inhibitor alpha (NFKBIA, P25963); Nuclear factor NF-kappa-B p105 subunit (NFKB1, P19838); Transcription factor p65 (RELA, Q04206); Forkhead box protein O3 (FOXO3, O43524); Forkhead box protein O1 (FOXO1, Q12778); Forkhead box protein O4 (FOXO4, P98177); 14-3-3 protein eta (YWHAH, Q04917); Caspase-9 (CASP9, P55211); Tumor necrosis factor ligand superfamily member 6 (FASLG, P48023); Bcl2-associated agonist of cell death (BAD, Q92934); Heat shock protein HSP 90-alpha (HSP90AA1, P07900)

Compounds and other labels in the diagram:
Apoptosis; Cell survival; Phosphate; Translocates

Reactions among these elements:
1. PIP2 => PIP3; catalyst: PI3K complex (PIK3R1, PIK3R2, PIK3R3), Phosphatidylinositol-4,5-bisphosphate 3-kinase catalytic subunit alpha isoform (PIK3CA), PI3K alpha (PIK3R1, PIK3CA)

References:
PMID 19349976, PMID 24897931, PMID 19331146, PMID 18490760

Pathway: AKT signaling pathway (PW109148)